Tetrahydrofolate biosynthesis in Thermomonas hydrothermalis

Class: Cofactor biosynthesis. Proteins placed by automatic annotation (unreviewed entries).

Sub-pathway: 2-amino-4-hydroxy-6-hydroxymethyl-7,8-dihydropteridine diphosphate from 7,8-dihydroneopterin triphosphate
Step 3 of 4: dihydroneopterin aldolase (EC 4.1.2.25); 7,8-dihydroneopterin epimerase (EC 5.1.99.8). Genes: SAMN02745204_01366 (A0A1M4X7Z3)
  7,8-dihydroneopterin = 6-hydroxymethyl-7,8-dihydropterin + glycolaldehyde [RHEA:10540]
  7,8-dihydroneopterin = 7,8-dihydromonapterin [RHEA:45328]

Sub-pathway: 7,8-dihydrofolate from 2-amino-4-hydroxy-6-hydroxymethyl-7,8-dihydropteridine diphosphate and 4-aminobenzoate
Step 1 of 2: dihydropteroate synthase (EC 2.5.1.15). Genes: SAMN02745204_01744 (A0A1M4YQN7)
  (7,8-dihydropterin-6-yl)methyl diphosphate + 4-aminobenzoate = 7,8-dihydropteroate + diphosphate [RHEA:19949]
Step 2 of 2: tetrahydrofolate synthase (EC 6.3.2.17); dihydrofolate synthase (EC 6.3.2.12). Genes: SAMN02745204_00789 (A0A1M4UXB7)
  (6S)-5,6,7,8-tetrahydrofolyl-(gamma-L-Glu)(n) + L-glutamate + ATP = (6S)-5,6,7,8-tetrahydrofolyl-(gamma-L-Glu)(n+1) + ADP + phosphate + H(+) [RHEA:10580]
  7,8-dihydropteroate + L-glutamate + ATP = 7,8-dihydrofolate + ADP + phosphate + H(+) [RHEA:23584]
  (6R)-5,10-methylenetetrahydrofolyl-(gamma-L-Glu)(n) + L-glutamate + ATP = (6R)-5,10-methylenetetrahydrofolyl-(gamma-L-Glu)(n+1) + ADP + phosphate + H(+) [RHEA:51912]
  10-formyltetrahydrofolyl-(gamma-L-Glu)(n) + L-glutamate + ATP = 10-formyltetrahydrofolyl-(gamma-L-Glu)(n+1) + ADP + phosphate + H(+) [RHEA:51904]

Sub-pathway: 5,6,7,8-tetrahydrofolate from 7,8-dihydrofolate
Step 1 of 1: dihydrofolate reductase (EC 1.5.1.3). Genes: SAMN02745204_01898 (A0A1M4ZAP0)
  (6S)-5,6,7,8-tetrahydrofolate + NADP(+) = 7,8-dihydrofolate + NADPH + H(+) [RHEA:15009]

Not placed at a step:
Other members. Genes: SAMN02745204_00343 (A0A1M4T402)
